Urate degradation in Theropithecus gelada

Class: Purine metabolism. Proteins placed by automatic annotation (unreviewed entries).

Sub-pathway: (S)-allantoin from urate
Step 1 of 3: factor independent urate hydroxylase (EC 1.7.3.3). Genes: LOC112628445 (A0A8D2FS81)
  urate + O2 + H2O = 5-hydroxyisourate + H2O2 [RHEA:21368]
Step 3 of 3: 2-oxo-4-hydroxy-4-carboxy-5-ureidoimidazoline decarboxylase (EC 4.1.1.97). Genes: URAD (A0A8D2K548)
  5-hydroxy-2-oxo-4-ureido-2,5-dihydro-1H-imidazole-5-carboxylate + H(+) = (S)-allantoin + CO2 [RHEA:26301]
